Organism: Magnolia biondii
Source: MapMan bin assignment (PLAZA 5.0)

Indole-3-acetic acid-amido synthetase (1):
MBI02_g37282_MAGBIO

Indole-3-acetic acid carboxyl methyltransferase (2):
MBI15_g32307_MAGBIO, MBI03_g17761_MAGBIO

SAM dependent carboxyl methyltransferase (1):
MBI16_g42265_MAGBIO

Indole-3-acetic acid dioxygenase (4):
MBI04_g23907_MAGBIO, MBI04_g23908_MAGBIO, MBI04_g44705_MAGBIO, MBI04_g44706_MAGBIO

MapMan bin: Phytohormone action > auxin > conjugation and degradation
Identifier: 11.2.3
Parent bin: Phytohormone action > auxin
Child terms with annotated genes: Phytohormone action > auxin > conjugation and degradation > indole-3-acetic acid-amido synthetase (1); Phytohormone action > auxin > conjugation and degradation > indole-3-acetic acid carboxyl methyltransferase (MES17) (2); Phytohormone action > auxin > conjugation and degradation > SAM dependent carboxyl methyltransferase (IAMT1) (1); Phytohormone action > auxin > conjugation and degradation > indole-3-acetic acid dioxygenase (4)
